AGORA2 Dermacoccus nishinomiyaensis DSM 20448: Ascorbate and aldarate metabolism
Organism: Dermacoccus nishinomiyaensis DSM 20448
3 reactions and 3 genes.

- D-Galactarate → 5-Dehydro-4-deoxy-D-glucarate + H2O in the cytosol. galactarate dehydratase (EC 4.2.1.42), encoded by g.244937.CDS.1172 or g.244937.CDS.136.
- L-ascorbate + H+ ⇌ L-xylo-Hexulonolactone in the cytosol. L-gulono-1,4-lactone oxidase (EC 1.1.3.8), encoded by g.244937.CDS.548.
- L-gulono-1,4-lactone + O2 → Hydrogen peroxide + L-xylo-Hexulonolactone in the cytosol. L-gulono-1,4-lactone oxidase (EC 1.1.3.8), encoded by g.244937.CDS.548.